Organism: Bubo bubo. Proteins placed by automatic annotation (unreviewed entries).

Sub-pathway: (N(omega)-L-arginino)succinate from L-aspartate and L-citrulline
Step 1 of 1: argininosuccinate synthase (EC 6.3.4.5). Genes: ENSBOBG00000000352.1 (A0A8C0E8T0)
  L-citrulline + L-aspartate + ATP = 2-(N(omega)-L-arginino)succinate + AMP + diphosphate + H(+) [RHEA:10932]

Sub-pathway: L-ornithine and urea from L-arginine
Step 1 of 1: arginase (EC 3.5.3.1). Genes: ENSBOBG00000002539.1 (A0A8C0I8U7)
  L-arginine + H2O = urea + L-ornithine [RHEA:20569]

Not placed at a step:
Other members. Genes: ENSBOBG00000012130.1 (A0A8C0IGK5)

Pathway: urea cycle (nitrogen metabolism) in Bubo bubo.
